Lysine biosynthesis in Hydrogenovibrio crunogenus SP-41

Genome GCF_004786015.1 (Gammaproteobacteria); 9 of 12 orthologous groups present.

- MetL1, Aspartate kinase (COG0527; EC 2.7.2.4): GHNINEIG_RS02720 (WP_135795227.1, 481 aa), GHNINEIG_RS08365 (WP_135796220.1, 408 aa)
  L-aspartate + ATP = 4-phospho-L-aspartate + ADP
- Asd, Aspartate-semialdehyde dehydrogenase (COG0136; EC 1.2.1.11): GHNINEIG_RS04280 (WP_135795498.1, 340 aa)
  L-aspartate 4-semialdehyde + phosphate + NADP(+) = 4-phospho-L-aspartate + NADPH + H(+)
- DapA, 4-hydroxy-tetrahydrodipicolinate synthase (COG0329; EC 4.3.3.7): GHNINEIG_RS08215 (WP_189636953.1, 286 aa)
  L-aspartate 4-semialdehyde + pyruvate = (2S,4S)-4-hydroxy-2,3,4,5-tetrahydrodipicolinate + H2O + H(+)
- DapB, 4-hydroxy-tetrahydrodipicolinate reductase (COG0289; EC 1.17.1.8): GHNINEIG_RS04630 (WP_135795561.1, 266 aa)
  (1) (S)-2,3,4,5-tetrahydrodipicolinate + NAD(+) + H2O = (2S,4S)-4-hydroxy-2,3,4,5-tetrahydrodipicolinate + NADH + H(+). (2) (S)-2,3,4,5-tetrahydrodipicolinate + NADP(+) + H2O = (2S,4S)-4-hydroxy-2,3,4,5-tetrahydrodipicolinate + NADPH + H(+)
- DapD, Tetrahydrodipicolinate N-succinyltransferase (COG2171; EC 2.3.1.117): GHNINEIG_RS06805 (WP_135795949.1, 275 aa), GHNINEIG_RS07685 (WP_135796104.1, 218 aa)
  (S)-2,3,4,5-tetrahydrodipicolinate + succinyl-CoA + H2O = (S)-2-succinylamino-6-oxoheptanedioate + CoA
- AbgB, N-acetyldiaminopimelate deacetylase (COG1473; EC 3.5.1.47): GHNINEIG_RS01130 (WP_135794953.1, 390 aa)
  N-acetyl-(2S,6S)-2,6-diaminopimelate + H2O = (2S,6S)-2,6-diaminopimelate + acetate
- DapF, Diaminopimelate epimerase (COG0253; EC 5.1.1.7): GHNINEIG_RS02035 (WP_135795097.1, 283 aa)
  (2S,6S)-2,6-diaminopimelate = meso-2,6-diaminopimelate
- LysA, Diaminopimelate decarboxylase (COG0019; EC 4.1.1.20): GHNINEIG_RS01395 (WP_135795002.1, 398 aa), GHNINEIG_RS09770 (WP_135796481.1, 418 aa)
  meso-2,6-diaminopimelate + H(+) = L-lysine + CO2
- LysX, LysW-2-aminoadipate ligase (COG0189; EC 6.3.2.43): GHNINEIG_RS08405 (WP_135796228.1, 350 aa), GHNINEIG_RS09255 (WP_135796390.1, 302 aa), GHNINEIG_RS09650 (WP_135796457.1, 321 aa), GHNINEIG_RS10865 (WP_011371478.1, 301 aa)
  [amino-group carrier protein]-C-terminal-L-glutamate + L-2-aminoadipate + ATP = [amino-group carrier protein]-C-terminal-N-(1,4-dicarboxybutan-1-yl)-L-glutamine + ADP + phosphate + H(+)
Not found in this genome: ARO8 (COG1167), Lys2b (COG3320), Saccharopine reductase (COG1748)
